Sulfur metabolism - Methylorubrum zatmanii
KEGG pathway mza00920
Organism: Methylorubrum zatmanii (Prokaryotes > Bacteria > Alphaproteobacteria > Methylorubrum)
The steps and any description are KEGG's general ones. This genome's genes are matched to them by orthology.
Class: Metabolism > Energy metabolism

Assimilatory sulfate reduction, sulfate => H2S (module M00176, complete in this genome)
1) Sulfate <=> Adenylyl sulfate. ATP + Sulfate <=> Diphosphate + Adenylyl sulfate (R00529, EC 2.7.7.4). Catalysed by sulfate adenylyltransferase subunit 1: B2G69_18770; sulfate adenylyltransferase subunit 2: B2G69_18775.
2) Adenylyl sulfate => 3'-Phosphoadenylyl sulfate. ATP + Adenylyl sulfate <=> ADP + 3'-Phosphoadenylyl sulfate (R00509, EC 2.7.1.25). Catalysed by adenylylsulfate kinase: B2G69_21625.
3) 3'-Phosphoadenylyl sulfate => Sulfite. Thioredoxin + 3'-Phosphoadenylyl sulfate <=> Thioredoxin disulfide + Sulfite + Adenosine 3',5'-bisphosphate (R02021, EC 1.8.4.8). Catalysed by phosphoadenosine phosphosulfate reductase: B2G69_18780.
4) Sulfite <=> Hydrogen sulfide. Hydrogen sulfide + 3 NADP+ + 3 H2O <=> Sulfite + 3 NADPH + 3 H+ (R00858, EC 1.8.1.2). Catalysed by sulfite reductase (NADPH) flavoprotein alpha-component: B2G69_04435, B2G69_18790; sulfite reductase (NADPH) hemoprotein beta-component: B2G69_18795.

Cysteine biosynthesis, serine => cysteine (module M00021, complete in this genome)
1) L-Serine => O-Acetyl-L-serine. L-Serine + Acetyl-CoA <=> O-Acetyl-L-serine + CoA (R00586, EC 2.3.1.30). Catalysed by serine O-acetyltransferase: B2G69_13160, B2G69_18010.
2) O-Acetyl-L-serine + Hydrogen sulfide => L-Cysteine. O-Acetyl-L-serine + Hydrogen sulfide <=> L-Cysteine + Acetate (R00897, EC 2.5.1.47). Catalysed by cysteine synthase: B2G69_11850, B2G69_14580.

Dimethylsulfoniopropionate (DMSP) degradation, demethylation pathway, DMSP => methanethiol (module M00990, partly present)
1) S,S-Dimethyl-beta-propiothetin => 3-(Methylthio)propanoate. Reaction R10333. No gene is listed for this step.
2) 3-(Methylthio)propanoate => 3-(Methylthio)propanoyl-CoA. ATP + 3-(Methylthio)propanoate + CoA <=> AMP + Diphosphate + 3-(Methylthio)propanoyl-CoA (R10820, EC 6.2.1.44). Catalysed by 3-(methylthio)propionyl---CoA ligase: B2G69_02770.
3) 3-(Methylthio)propanoyl-CoA => 3-(Methylthio)acryloyl-CoA. 3-(Methylthio)propanoyl-CoA + Acceptor <=> 3-(Methylthio)acryloyl-CoA + Reduced acceptor (R11130, EC 1.3.99.41). Catalysed by 3-(methylsulfanyl)propanoyl-CoA dehydrogenase: B2G69_02435, B2G69_23790.
4) 3-(Methylthio)acryloyl-CoA => Methanethiol + Acetaldehyde. Reaction R10936. No gene is listed for this step.

Further reactions
* Thiosulfate => Sulfate. Thiosulfate + 5 H2O + 8 Ferricytochrome c <=> 2 Sulfate + 8 Ferrocytochrome c + 10 H+ (R10151). Catalysed by sulfane dehydrogenase subunit SoxC: B2G69_24250; sulfur-oxidizing protein SoxY: B2G69_16540; S-disulfanyl-L-cysteine oxidoreductase SoxD: B2G69_24255.
* 3'-Phosphoadenylyl sulfate => Adenylyl sulfate. 3'-Phosphoadenylyl sulfate + H2O <=> Adenylyl sulfate + Orthophosphate (R00508, EC 3.1.3.7). Catalysed by 3'(2'), 5'-bisphosphate nucleotidase: B2G69_15280.
* O-Succinyl-L-homoserine + Hydrogen sulfide => Succinate + L-Homocysteine. O-Succinyl-L-homoserine + Hydrogen sulfide <=> L-Homocysteine + Succinate (R01288, EC 2.5.1.48). Catalysed by cystathionine gamma-synthase: B2G69_21855.
* Thiosulfate => Sulfite. Thiosulfate + Cyanide ion <=> Sulfite + Thiocyanate (R01931, EC 2.8.1.1). Catalysed by thiosulfate/3-mercaptopyruvate sulfurtransferase: B2G69_20280.
* L-Homoserine => O-Succinyl-L-homoserine. Succinyl-CoA + L-Homoserine <=> CoA + O-Succinyl-L-homoserine (R01777, EC 2.3.1.46). Catalysed by homoserine O-acetyltransferase/O-succinyltransferase: B2G69_02245, B2G69_16465, B2G69_24440; homoserine O-succinyltransferase/O-acetyltransferase: B2G69_05000.
* Alkanesulfonate => Sulfite. Alkanesulfonate + Reduced FMN + Oxygen <=> Aldehyde + FMN + Sulfite + H2O (R07210, EC 1.14.14.5). Catalysed by FMN reductase: B2G69_24580; alkanesulfonate monooxygenase: B2G69_13135, B2G69_24265, B2G69_24600.
* Dimethyl sulfone => Methanesulfonic acid. Dimethyl sulfone + 2 Reduced FMN + 2 Oxygen <=> Methanesulfonic acid + Formaldehyde + 2 FMN + 2 H2O (R10203, EC 1.14.14.35). Catalysed by dimethylsulfone monooxygenase: B2G69_00225.
* Methanesulfonic acid => Sulfite. Methanesulfonic acid + Reduced FMN + Oxygen <=> FMN + Sulfite + H2O + Formaldehyde (R10206, EC 1.14.14.34, 1.14.14.5). Catalysed by FMN reductase: B2G69_24580; alkanesulfonate monooxygenase: B2G69_13135, B2G69_24265, B2G69_24600.

Other genes on the map
* B2G69_09640: sulfate transporter subunit [K23163]
* B2G69_09645: sulfate ABC transporter permease subunit CysT [K02046]
* B2G69_09650: sulfate ABC transporter permease subunit CysW [K02047]
* B2G69_09655: sulfate ABC transporter ATP-binding protein [K02045; EC 7.3.2.3]
* B2G69_03885: nitrate ABC transporter substrate-binding protein [K15553]
* B2G69_08935: sulfonate ABC transporter substrate-binding protein [K15553]
* B2G69_13125: ABC transporter substrate-binding protein [K15553]
* B2G69_13140: sulfonate ABC transporter substrate-binding protein [K15553]
* B2G69_24245: nitrate ABC transporter substrate-binding protein [K15553]
* B2G69_24260: ABC transporter substrate-binding protein [K15553]
* B2G69_24290: nitrate ABC transporter substrate-binding protein [K15553]
* B2G69_24585: sulfonate ABC transporter substrate-binding protein [K15553]
* B2G69_24605: sulfonate ABC transporter substrate-binding protein [K15553]
* B2G69_24610: aliphatic sulfonate ABC transporter substrate-binding protein [K15553]
* B2G69_03890: nitrate ABC transporter permease [K15554]
* B2G69_08925: ABC transporter permease [K15554]
* B2G69_13120: ABC transporter permease [K15554]
* B2G69_24285: ABC transporter permease [K15554]
* B2G69_24590: ABC transporter permease [K15554]
* B2G69_03895: ABC transporter [K15555; EC 7.6.2.14]
* B2G69_08920: nitrate/sulfonate/bicarbonate ABC transporter ATP-binding protein [K15555; EC 7.6.2.14]
* B2G69_13115: ABC transporter [K15555; EC 7.6.2.14]
* B2G69_24280: sulfonate ABC transporter ATP-binding protein [K15555; EC 7.6.2.14]
* B2G69_24595: aliphatic sulfonate ABC transporter ATP-binding protein [K15555; EC 7.6.2.14]

Modules complete in this genome
* Cysteine biosynthesis, serine => cysteine (M00021)
* Assimilatory sulfate reduction, sulfate => H2S (M00176)
